Organism: Legionella busanensis. Proteins placed by automatic annotation (unreviewed entries).

Sub-pathway: L-tryptophan from chorismate
Step 1 of 5: anthranilate synthase (EC 4.1.3.27). Genes: trpE (NCTC13316_01938, A0A378JNR5)
  chorismate + L-glutamine = anthranilate + pyruvate + L-glutamate + H(+) [RHEA:21732]
Step 2 of 5: anthranilate phosphoribosyltransferase (EC 2.4.2.18). Genes: trpD (NCTC13316_01237, A0A378JIX0)
  N-(5-phospho-beta-D-ribosyl)anthranilate + diphosphate = 5-phospho-alpha-D-ribose 1-diphosphate + anthranilate [RHEA:11768]
Step 3 of 5: phosphoribosylanthranilate isomerase (EC 5.3.1.24). Genes: trpF (NCTC13316_01713, A0A378JKK8)
  N-(5-phospho-beta-D-ribosyl)anthranilate = 1-(2-carboxyphenylamino)-1-deoxy-D-ribulose 5-phosphate [RHEA:21540]
Step 4 of 5: indole-3-glycerol-phosphate synthase (EC 4.1.1.48). Genes: trpC (NCTC13316_01236, A0A378JJ04)
  1-(2-carboxyphenylamino)-1-deoxy-D-ribulose 5-phosphate + H(+) = (1S,2R)-1-C-(indol-3-yl)glycerol 3-phosphate + CO2 + H2O [RHEA:23476]
Step 5 of 5: tryptophan synthase (EC 4.2.1.20). Genes: trpB (NCTC13316_01712, A0A378JJV8), trpA (NCTC13316_01711, A0A378JK58)
  (1S,2R)-1-C-(indol-3-yl)glycerol 3-phosphate + L-serine = D-glyceraldehyde 3-phosphate + L-tryptophan + H2O [RHEA:10532]

Pathway: L-tryptophan biosynthesis (amino-acid biosynthesis) in Legionella busanensis.
